7,8-dihydroneopterin triphosphate biosynthesis in Acetobacter ascendens

Class: Cofactor biosynthesis. Proteins placed by automatic annotation (unreviewed entries).

Sub-pathway: 7,8-dihydroneopterin triphosphate from GTP
Step 1 of 1: GTP cyclohydrolase I (EC 3.5.4.16). Genes: folE (A4S02_07315, A0A1D8QZR7)
  GTP + H2O = 7,8-dihydroneopterin 3'-triphosphate + formate + H(+) [RHEA:17473]
